A KEGG organism pathway
Organism: Paraburkholderia xenovorans LB400 (Prokaryotes > Bacteria > Betaproteobacteria > Paraburkholderia)
Genes are placed on KEGG's reference pathway by orthology. The organism may not use every step.

Reaction sequence 1
(1) Phosphatidate => CDP-diacylglycerol. CTP + Phosphatidate <=> Diphosphate + CDP-diacylglycerol (R01799, EC 2.7.7.41). Catalysed by phosphatidate cytidylyltransferase: DR64_3852.
(2) CDP-diacylglycerol => Phosphatidylserine. CDP-diacylglycerol + L-Serine <=> CMP + Phosphatidylserine (R01800, EC 2.7.8.8). Catalysed by CDP-diacylglycerol---serine O-phosphatidyltransferase: pssA (DR64_929).
(3) Phosphatidylserine => Phosphatidylethanolamine. Phosphatidylserine <=> Phosphatidylethanolamine + CO2 (R02055, EC 4.1.1.65). Catalysed by phosphatidylserine decarboxylase: DR64_930, DR64_8351.

Further reactions
- 1,2-Diacyl-sn-glycerol => Phosphatidate. ATP + 1,2-Diacyl-sn-glycerol <=> ADP + Phosphatidate (R02240, EC 2.7.1.107). Catalysed by diacylglycerol kinase (ATP): DR64_940.
- Phosphatidylcholine => Choline phosphate + 1,2-Diacyl-sn-glycerol. Phosphatidylcholine + H2O <=> 1,2-Diacyl-sn-glycerol + Choline phosphate (R01312, EC 3.1.4.3). Catalysed by phospholipase C: DR64_3578, DR64_2831, DR64_5555, DR64_552.
- sn-Glycero-3-phosphocholine => sn-Glycerol 3-phosphate + Choline. sn-Glycero-3-phosphocholine + H2O <=> Choline + sn-Glycerol 3-phosphate (R01030, EC 3.1.4.46). Catalysed by glycerophosphoryl diester phosphodiesterase: DR64_2620, ugpQ (DR64_1880).
- sn-Glycerol 3-phosphate <=> Glycerone phosphate. sn-Glycerol 3-phosphate + NAD+ <=> Glycerone phosphate + NADH + H+ (R00842, EC 1.1.1.94). Catalysed by glycerol-3-phosphate dehydrogenase (NAD(P)+): DR64_1855.
- 1-Acyl-sn-glycerol 3-phosphate => Phosphatidate. Phosphatidate + CoA <=> 1-Acyl-sn-glycerol 3-phosphate + Acyl-CoA (R02241, EC 2.3.1.51). Catalysed by 1-acyl-sn-glycerol-3-phosphate acyltransferase: DR64_6343, DR64_1483, DR64_1692.
- sn-Glycerol 3-phosphate <=> Glycerone phosphate. sn-Glycerol 3-phosphate + NADP+ <=> Glycerone phosphate + NADPH + H+ (R00844, EC 1.1.1.94). Catalysed by glycerol-3-phosphate dehydrogenase (NAD(P)+): DR64_1855.
- sn-Glycerol 3-phosphate <=> Glycerone phosphate. sn-Glycerol 3-phosphate + FAD <=> Glycerone phosphate + FADH2 (R00848, EC 1.1.5.3). Catalysed by glycerol-3-phosphate dehydrogenase: DR64_2807.
- sn-Glycerol 3-phosphate => 1-Acyl-sn-glycerol 3-phosphate. Acyl phosphate + sn-Glycerol 3-phosphate <=> 1-Acyl-sn-glycerol 3-phosphate + Orthophosphate (R12241, EC 2.3.1.275). Catalysed by acyl phosphate:glycerol-3-phosphate acyltransferase: plsY (DR64_2921).
- Phosphatidylethanolamine => Ethanolamine phosphate + 1,2-Diacyl-sn-glycerol. Phosphatidylethanolamine + H2O <=> 1,2-Diacyl-sn-glycerol + Ethanolamine phosphate (R02052, EC 3.1.4.3). Catalysed by phospholipase C: DR64_3578, DR64_2831, DR64_5555, DR64_552.
- Ethanolamine <=> Acetaldehyde. Ethanolamine <=> Acetaldehyde + Ammonia (R00749, EC 4.3.1.7). Catalysed by ethanolamine ammonia-lyase large subunit: DR64_2119; ethanolamine ammonia-lyase small subunit: DR64_2118.
- sn-Glycero-3-phosphoethanolamine => Ethanolamine + sn-Glycerol 3-phosphate. sn-Glycero-3-phosphoethanolamine + H2O <=> Ethanolamine + sn-Glycerol 3-phosphate (R01470, EC 3.1.4.46). Catalysed by glycerophosphoryl diester phosphodiesterase: DR64_2620, ugpQ.
- CDP-diacylglycerol => Phosphatidate. CDP-diacylglycerol + H2O <=> CMP + Phosphatidate (R01797, EC 3.6.1.26). Catalysed by CDP-diacylglycerol pyrophosphatase: DR64_6331.
- CDP-diacylglycerol => Phosphatidylglycerophosphate. CDP-diacylglycerol + sn-Glycerol 3-phosphate <=> CMP + Phosphatidylglycerophosphate (R01801, EC 2.7.8.5). Catalysed by CDP-diacylglycerol---glycerol-3-phosphate 3-phosphatidyltransferase: pgsA (DR64_3259).
- Phosphatidylglycerophosphate => Phosphatidylglycerol. Phosphatidylglycerophosphate + H2O <=> Phosphatidylglycerol + Orthophosphate (R02029, EC 3.1.3.27). Catalysed by phosphatidylglycerophosphatase A: DR64_2730.
- Phosphatidylglycerol => 1,2-Diacyl-sn-glycerol + 1,2-Diacyl-sn-glycerol. Phosphatidylglycerol + H2O <=> 1,2-Diacyl-sn-glycerol + sn-Glycerol 3-phosphate (R02027, EC 3.1.4.3). Catalysed by phospholipase C: DR64_3578, DR64_2831, DR64_5555, DR64_552.
- CDP-diacylglycerol + Phosphatidylglycerol => Cardiolipin. Phosphatidylglycerol + CDP-diacylglycerol <=> Cardiolipin + CMP (R02030, EC 2.7.8.41). Catalysed by cardiolipin synthase (CMP-forming): pgsA.
- Phosphatidylglycerol => Cardiolipin. 2 Phosphatidylglycerol <=> Cardiolipin + Glycerol (R07390, EC 2.7.8.-). Catalysed by cardiolipin synthase A/B: cls (DR64_3831), cls (DR64_6111), DR64_1718.
- Phosphatidylglycerol => Cardiolipin. Phosphatidylglycerol + Phosphatidylethanolamine <=> Cardiolipin + Ethanolamine (R11062, EC 2.7.8.-). Catalysed by cardiolipin synthase C: DR64_4308, DR64_3200.

Compounds on the reference map, across all species
Acyl-CoA; L-Serine; Acetaldehyde; sn-Glycerol 3-phosphate; Glycerone phosphate; Choline; Phosphatidylcholine; Ethanolamine; CDP-diacylglycerol; CDP-choline; Phosphatidylglycerol; Ethanolamine phosphate; Phosphatidylethanolamine; Phosphatidate; CDP-glycerol; CDP-ethanolamine; Choline phosphate; sn-Glycerol 1-phosphate; 1,2-Diacyl-sn-glycerol; sn-Glycero-3-phosphocholine; 1-Acyl-sn-glycerol 3-phosphate; 1-Phosphatidyl-D-myo-inositol; N-Methylethanolamine phosphate; sn-Glycero-3-phosphoethanolamine; Phosphatidyl-N-methylethanolamine; Acetylcholine; Phosphatidylserine; Acylglycerone phosphate; 1-Acylglycerophosphoinositol; L-Serine-phosphoethanolamine; Phosphatidylglycerophosphate; 2-Acyl-sn-glycerol 3-phosphate; 1-Acyl-sn-glycero-3-phosphocholine; 2-Acyl-sn-glycero-3-phosphocholine; Phosphatidyl-N-dimethylethanolamine; 1-Acyl-sn-glycero-3-phosphoethanolamine; 3-(O-Geranylgeranyl)-sn-glycerol 1-phosphate; 2,3-Bis-(O-geranylgeranyl)-sn-glycerol 1-phosphate; 2-Acyl-sn-glycero-3-phosphoethanolamine; 2-Acyl-sn-glycero-3-phosphoserine; Aminoacyl-phosphatidylglycerol; Cardiolipin; Triethanolamine; Diethanolamine; Phosphodimethylethanolamine; CDP-2,3-bis-(O-geranylgeranyl)-sn-glycerol; 1-Acyl-sn-glycero-3-phosphoserine; 1-Acyl-sn-glycero-3-phosphoglycerol; Monolysocardiolipin; Diacylglycerylhomoserine; Diacylglyceryl-N,N,N-trimethylhomoserine; 2,3-Bis-(O-geranylgeranyl)-sn-glycero-1-phospho-L-serine; 2,3-Bis-(O-phytanyl)-sn-glycerol 1-phosphate; Heptaprenylglyceryl phosphate; Heptaprenylglycerol; Diacetylheptaprenylglycerol

The pathway described above: Glycerophospholipid metabolism - Paraburkholderia xenovorans LB400
KEGG pathway bxb00564
Class: Metabolism > Lipid metabolism

Modules complete in this genome
- Phosphatidylethanolamine (PE) biosynthesis, PA => PS => PE (M00093)

Related pathways
- Glycolysis / Gluconeogenesis; Glycine, serine and threonine metabolism; Glycerolipid metabolism; Inositol phosphate metabolism; Pyruvate metabolism
